Reactions with no subsystem in Gordonia polyisoprenivorans VH2
Subsystem of EMBL GEMs Gordonia polyisoprenivorans VH2, a genome-scale metabolic model of Gordonia polyisoprenivorans VH2. It holds 23 reactions and 18 genes.

- Acetaldehyde + H+ + NADPH -> Ethanol + NADP+ in the cytosol. Alcohol dehydrogenase (ethanol, NADP) (EC 1.1.1.71), encoded by GPOL_RS01310.
- NAD+ + 1-Propanol <-> H+ + NADH + Propanal in the cytosol. Alcohol dehydrogenase (propanol) (EC 1.1.1.202), encoded by GPOL_RS09115 or mdo.
- 4-Carboxymuconolactone -> CO2 + H+ + 5-Oxo-4,5-dihydrofuran-2-acetate in the cytosol. 4 carboxymuconolactone decarboxylase (EC 4.1.1.44), encoded by GPOL_RS18610.
- L-Homocysteine + L-Serine -> H2O + L Cystathionine in the cytosol. Cystathionine b synthase, no gene assigned.
- H2O + L Cystathionine -> 2-Oxobutanoate + L-Cysteine + Ammonium in the cytosol. Cystathionine g lyase, encoded by GPOL_RS09420.
- L-Cysteine + H+ + NADPH -> L-Alanine + Hydrogen sulfide + NADP+ in the cytosol. Cysteine lyase (nadph), encoded by GPOL_RS02265.
- 0.000215957 10-Formyltetrahydrofolate + 0.497466 L-Alanine + 0.000215957 S-Adenosyl-L-methionine + 0.286451 L-Arginine + 0.233442 L-Asparagine + 0.233442 L-Aspartate + 52.4155 ATP + 0.00504062 Calcium + 0.00504062 Chloride + 0.000557809 CoA + 9.68419e-05 Co2+ + 0.129292 CTP + 0.000686609 Cu2+ + 0.0886878 L-Cysteine + 0.0253397 DATP + 0.0261638 DCTP + 0.0261638 DGTP + 0.0253397 DTTP + 0.000215957 FAD + 0.00650293 Fe2+ + 0.00756142 Fe3+ + 0.254849 L-Glutamine + 0.254849 L-Glutamate + 0.59329 Glycine + 0.208303 GTP + 47.0666 H2O + 0.0917461 L-Histidine + 0.281354 L-Isoleucine + 0.189029 Potassium + 0.436303 L-Leucine + 0.332324 L-Lysine + 0.148832 L-Methionine + 0.00840103 Magnesium + 0.000215957 5,10-Methylenetetrahydrofolate + 0.000669178 Mn2+ + 9.68419e-05 Menaquinol 8 + 0.00177318 NAD+ + 0.000432883 NADP+ + 0.179414 L-Phenylalanine + 0.214074 L-Proline + 0.000215957 Pyridoxal 5'-phosphate + 0.000215957 Riboflavin + 0.208977 L-Serine + 0.004201 Sulfate + 0.000215957 5,6,7,8-Tetrahydrofolate + 0.000215957 Thiamine diphosphate + 0.245675 L-Threonine + 0.0550478 L-Tryptophan + 0.133541 L-Tyrosine + 0.0968419 Undecaprenyl-diphospho-N-acetylmuramoyl-(N-acetylglucosamine)-L-ala-D-glu-meso-2,6-diaminopimeloyl-D-ala-D-ala + 0.139553 UTP + 0.409798 L-Valine + 0.000330231 Zinc -> 52.2462 ADP + 52.2462 H+ + 52.242 Phosphate + 0.749462 Diphosphate in the cytosol. Biomass reaction, no gene assigned.
- (S)-3-Hydroxydodecanoyl-CoA <-> H2O + Trans Dodec 2 enoyl CoA in the cytosol. 3 hydroxyacyl CoA dehydratase  3 hydroxydodecanoyl CoA, encoded by GPOL_RS21450.
- Reduced FMN + NADP+ -> FMN + H+ + NADPH in the cytosol. NAD(P)H-flavin oxidoreductase (EC 1.5.1.39), encoded by GPOL_RS15500.
- Oxidized glutathione + 2 H2O <-> 2 Reduced glutathione + Hydrogen peroxide in the extracellular space. Glutathione peroxidase, encoded by GPOL_RS22525.
- Acetoacetyl-CoA + H+ + NADH <-> NAD+ + S 3 Hydroxybutyryl CoA in the cytosol. 3 hydroxyacyl CoA dehydrogenase  acetoacetyl CoA, encoded by GPOL_RS20935.
- S 3 Hydroxybutyryl CoA <-> Crotonoyl-CoA + H2O in the cytosol. 3 hydroxyacyl CoA dehydratase  3 hydroxybutanoyl CoA, encoded by GPOL_RS21450.
- (S)-2-Acetolactate + H+ + NADPH -> (R)-2,3-Dihydroxy-3-methylbutanoate + NADP+ in the cytosol. Acetohydroxy acid isomeroreductase (EC 1.1.1.86), encoded by ilvC.
- 3-Oxohexanoyl-CoA + CoA -> Acetyl-CoA + Butanoyl-CoA in the cytosol. 3-ketoacyl-CoA thiolase (EC 2.3.1.9), encoded by GPOL_RS02980 or GPOL_RS20260 or GPOL_RS12625.
- Acetoacetyl-CoA + Acetyl-CoA + H2O -> CoA + H+ + Hydroxymethylglutaryl CoA in the cytosol. Hydroxymethylglutaryl CoA synthase (ir) (EC 2.3.3.10), no gene assigned.
- 3-Oxooctanoyl-CoA + CoA -> Acetyl-CoA + Hexanoyl-CoA (n-C6:0CoA) in the cytosol. 3-ketoacyl-CoA thiolase (EC 2.3.1.9), encoded by GPOL_RS02980 or GPOL_RS20260 or GPOL_RS12625.
- 3-Oxodecanoyl-CoA + CoA -> Acetyl-CoA + Octanoyl-CoA (n-C8:0CoA) in the cytosol. 3-ketoacyl-CoA thiolase (EC 2.3.1.9), encoded by GPOL_RS02980 or GPOL_RS20260 or GPOL_RS12625.
- 3-Oxododecanoyl-CoA + CoA -> Acetyl-CoA + Decanoyl-CoA (n-C10:0CoA) in the cytosol. 3-ketoacyl-CoA thiolase (EC 2.3.1.9), encoded by GPOL_RS02980 or GPOL_RS20260 or GPOL_RS12625.
- 3-Oxotetradecanoyl-CoA + CoA -> Acetyl-CoA + Dodecanoyl-CoA (n-C12:0CoA) in the cytosol. 3-ketoacyl-CoA thiolase (EC 2.3.1.9), encoded by GPOL_RS02980 or GPOL_RS20260 or GPOL_RS12625.
- 3-Oxohexadecanoyl-CoA + CoA -> Acetyl-CoA + Tetradecanoyl-CoA (n-C14:0CoA) in the cytosol. 3-ketoacyl-CoA thiolase (EC 2.3.1.9), encoded by GPOL_RS02980 or GPOL_RS20260 or GPOL_RS12625.
- H+ + NADH + O2 -> Hydrogen peroxide + NAD+ in the cytosol. NADH oxidase (EC 1.6.3.3), encoded by GPOL_RS04140 and GPOL_RS04150.
- 3-Phospho-D-glycerate <-> D-Glycerate 2-phosphate in the cytosol. Phosphoglycerate mutase (EC 5.4.2.12), encoded by GPOL_RS14905.
- D-Glucose 6-phosphate + H2O -> D-Glucose + Phosphate in the cytosol. PPGKr (EC 3.1.3.9), encoded by ppgK.

Genes: GPOL_RS01310, GPOL_RS09115, mdo, GPOL_RS18610, GPOL_RS02265, GPOL_RS09420, GPOL_RS21450, GPOL_RS15500, GPOL_RS22525, GPOL_RS20935, ilvC, GPOL_RS02980, GPOL_RS20260, GPOL_RS12625, GPOL_RS04140, GPOL_RS04150, GPOL_RS14905, ppgK